Organism: Brassica oleracea
Source: MapMan bin assignment (PLAZA 5.0)

Genes assigned to this bin (8):
BolSC47t61087H BolC6t36198H BolSC46t61008H BolSC29t60476H BolSC35t60657H BolSC29t60597H BolC2t08922H BolSC49t61173H

MapMan bin: Protein biosynthesis > organelle machinery > plastidial ribosome > small ribosomal subunit proteome > component psRPS18
Identifier: 17.7.2.2.18
Parent bin: Protein biosynthesis > organelle machinery > plastidial ribosome > small ribosomal subunit proteome
